# Phytohormone action > auxin > conjugation and degradation > SAM dependent carboxyl methyltransferase (IAMT1)

Organism: Chenopodium quinoa
Source: MapMan bin assignment (MapMan store resource 546)

Genes assigned to this bin (2):
- aur62015885-ra
- aur62020338-ra

Identifier: 11.2.3.3
Parent bin: Phytohormone action > auxin > conjugation and degradation
